Organism: Dissoconium aciculare CBS 342.82. Proteins placed by automatic annotation (unreviewed entries).

Other members. Genes: K489DRAFT_60516 (A0A6J3LVS5), K489DRAFT_324198 (A0A6J3LX45), K489DRAFT_403111 (A0A6J3LXI7), K489DRAFT_416752 (A0A6J3LYI9), K489DRAFT_382663 (A0A6J3LZP2), K489DRAFT_402939 (A0A6J3LZS2), K489DRAFT_322153 (A0A6J3M1H1), K489DRAFT_389427 (A0A6J3M1T8), K489DRAFT_319885 (A0A6J3M4E4), K489DRAFT_370499 (A0A6J3M4R1), K489DRAFT_380237 (A0A6J3M5Q2), K489DRAFT_158976 (A0A6J3MBT6), K489DRAFT_375123 (A0A6J3MGE9), K489DRAFT_406464 (A0A6J3MLF8)

Pathway: protein ubiquitination (protein modification) in Dissoconium aciculare CBS 342.82.
